Organism: Homo sapiens
Evidence: text mining, prediction, high-throughput screens or automatic expansion of pathway diagrams; not curated as such by hand

Text-mined or predicted regulation:
1. Transcription factors without a cited paper, each regulates transcription of [this gene product]: CTCF, RUNX1, STAT1 [PAZAR, DoRothEA confidence D]

Target: CD1B
Identifier: P29016
Protein name: T-cell surface glycoprotein CD1b